DUMP biosynthesis in Rothia nasimurium

Class: Pyrimidine metabolism. Proteins placed by automatic annotation (unreviewed entries).

Sub-pathway: dUMP from dCTP
Step 1 of 1: dCTP deaminase (dUMP-forming) (EC 3.5.4.30). Genes: dcd (A7979_08565, A0A1Y1RSH3)
  dCTP + 2 H2O = dUMP + NH4(+) + diphosphate [RHEA:19205]

Sub-pathway: dUMP from dCTP (dUTP route)
Step 2 of 2: dUTP diphosphatase (EC 3.6.1.23). Genes: dut (A7979_02150, A0A1Y1RPM1)
  dUTP + H2O = dUMP + diphosphate + H(+) [RHEA:10248]
